CDP-diacylglycerol biosynthesis in Ditibartonella apis

Class: Phospholipid metabolism. Proteins placed by automatic annotation (unreviewed entries).

Sub-pathway: CDP-diacylglycerol from sn-glycerol 3-phosphate
Step 3 of 3: phosphatidate cytidylyltransferase (EC 2.7.7.41). Genes: PEB0149_004250 (A0A1R0F7S4)
  a 1,2-diacyl-sn-glycero-3-phosphate + CTP + H(+) = a CDP-1,2-diacyl-sn-glycerol + diphosphate [RHEA:16229]
